A KEGG organism pathway
Organism: Acetomicrobium mobile (Prokaryotes > Bacteria > Synergistota > Acetomicrobium)
The steps and any description are KEGG's general ones. This genome's genes are matched to them by orthology.

[Reaction sequence 1 (genes listed for only part of it)]
Step 1: Pyruvate + Thiamin diphosphate => 2-(alpha-Hydroxyethyl)thiamine diphosphate. Reaction R00014. No gene is listed for this step.
Step 2: 2-(alpha-Hydroxyethyl)thiamine diphosphate + Enzyme N6-(lipoyl)lysine => [Dihydrolipoyllysine-residue acetyltransferase] S-acetyldihydrolipoyllysine + Thiamin diphosphate. Reaction R03270. No gene is listed for this step.
Step 3: [Dihydrolipoyllysine-residue acetyltransferase] S-acetyldihydrolipoyllysine <=> Acetyl-CoA + Enzyme N6-(dihydrolipoyl)lysine. Acetyl-CoA + Enzyme N6-(dihydrolipoyl)lysine <=> CoA + [Dihydrolipoyllysine-residue acetyltransferase] S-acetyldihydrolipoyllysine (R02569, EC 2.3.1.12). Catalysed by pyruvate dehydrogenase E2 component (dihydrolipoyllysine-residue acetyltransferase): Anamo_1259.
Alternative to steps 1-3: Pyruvate => Acetyl-CoA. Pyruvate + CoA + NAD+ <=> Acetyl-CoA + CO2 + NADH + H+ (R00209, EC 1.2.1.104). Catalysed by dihydrolipoyl dehydrogenase: Anamo_1266, Anamo_1899; pyruvate dehydrogenase E2 component (dihydrolipoyllysine-residue acetyltransferase): Anamo_1259. Alternatively: 2 Reduced ferredoxin + Acetyl-CoA + CO2 + 2 H+ <=> 2 Oxidized ferredoxin + Pyruvate + CoA (R01196, EC 1.2.7.1, 1.2.7.11). Catalysed by 2-oxoglutarate/2-oxoacid ferredoxin oxidoreductase subunit alpha: Anamo_0228, Anamo_0788, Anamo_0721; 2-oxoglutarate/2-oxoacid ferredoxin oxidoreductase subunit beta: Anamo_0229, Anamo_0789, Anamo_0722; pyruvate-ferredoxin/flavodoxin oxidoreductase: Anamo_1752. Alternatively: Pyruvate + CoA + Oxidized flavodoxin <=> Acetyl-CoA + CO2 + Reduced flavodoxin (R10866, EC 1.2.8.1). Catalysed by pyruvate-ferredoxin/flavodoxin oxidoreductase: Anamo_1752.
Step 4: Enzyme N6-(dihydrolipoyl)lysine <=> Enzyme N6-(lipoyl)lysine. Enzyme N6-(dihydrolipoyl)lysine + NAD+ <=> Enzyme N6-(lipoyl)lysine + NADH + H+ (R07618, EC 1.8.1.4). Catalysed by dihydrolipoyl dehydrogenase: Anamo_1266, Anamo_1899.

[Further reactions]
2-Oxoglutarate <=> Succinyl-CoA. 2 Reduced ferredoxin + Succinyl-CoA + CO2 + 2 H+ <=> 2 Oxidized ferredoxin + 2-Oxoglutarate + CoA (R01197, EC 1.2.7.11, 1.2.7.3). Catalysed by 2-oxoglutarate/2-oxoacid ferredoxin oxidoreductase subunit alpha: Anamo_0228, Anamo_0788, Anamo_0721; 2-oxoglutarate/2-oxoacid ferredoxin oxidoreductase subunit beta: Anamo_0229, Anamo_0789, Anamo_0722; 2-oxoglutarate ferredoxin oxidoreductase subunit delta: Anamo_0227, Anamo_0787, Anamo_0720; 2-oxoglutarate ferredoxin oxidoreductase subunit gamma: Anamo_0230, Anamo_0790, Anamo_0723.
Fumarate <=> (S)-Malate. (S)-Malate <=> Fumarate + H2O (R01082, EC 4.2.1.2). Catalysed by fumarate hydratase subunit alpha: Anamo_2038; fumarate hydratase subunit beta: Anamo_2037.
Oxaloacetate => Phosphoenolpyruvate. ATP + Oxaloacetate <=> ADP + Phosphoenolpyruvate + CO2 (R00341, EC 4.1.1.49). Catalysed by phosphoenolpyruvate carboxykinase (ATP): Anamo_1321.

The pathway described above: Citrate cycle (TCA cycle) - Acetomicrobium mobile
KEGG pathway amo00020
Class: Metabolism > Carbohydrate metabolism

[Modules complete in this genome]
Gluconeogenesis, oxaloacetate => fructose-6P (M00003)
Pyruvate oxidation, pyruvate => acetyl-CoA (M00307)
